One subsystem of EMBL GEMs Aestuariivita boseongensis BS B2, a genome-scale metabolic model of Aestuariivita boseongensis BS B2: 4 reactions and 11 genes.
The model file names no subsystems; reactions are grouped by the subsystem or pathway that their identifiers have in BiGG, VMH, KEGG or MetaCyc, so a group may be only a fragment of its pathway.

- ATP + L-Glutamate + Ammonium → ADP + L-Glutamine + H+ + Phosphate in the cytosol. Glutamine synthetase (EC 6.3.1.2), encoded by WP_050929111.1 or WP_050929992.1 or WP_050931437.1 or WP_050931452.1 or WP_050931454.1.
- 2-Oxoglutarate + L-Glutamine + H+ + Nicotinamide adenine dinucleotide phosphate - reduced → 2 L-Glutamate + Nicotinamide adenine dinucleotide phosphate in the cytosol. Glutamate synthase (NADPH) (EC 1.4.1.13), encoded by (WP_050929605.1 and WP_050929607.1) or (WP_050931436.1 and WP_050931512.1).
- L-Glutamate + H2O + Nicotinamide adenine dinucleotide → 2-Oxoglutarate + H+ + Nicotinamide adenine dinucleotide - reduced + Ammonium in the cytosol. Glutamate dehydrogenase  NAD (EC 1.4.1.4), encoded by WP_050927957.1 or WP_050931580.1.
- L-Glutamate + H2O + Nicotinamide adenine dinucleotide phosphate ⇌ 2-Oxoglutarate + H+ + Nicotinamide adenine dinucleotide phosphate - reduced + Ammonium in the cytosol. Glutamate dehydrogenase (NADP) (EC 1.4.1.4), encoded by WP_050927957.1.

Genes: WP_050929111.1, WP_050929992.1, WP_050931437.1, WP_050931452.1, WP_050931454.1, WP_050927957.1, WP_050931580.1, WP_050929605.1, WP_050929607.1, WP_050931436.1, WP_050931512.1

Subsystem: Glutamate metabolism